Organism: Nocardioides thalensis. Proteins placed by automatic annotation (unreviewed entries).

Sub-pathway: 5-phospho-alpha-D-ribose 1-diphosphate from D-ribose 5-phosphate (route I)
Step 1 of 1: ribose-phosphate diphosphokinase (EC 2.7.6.1). Genes: prs (HNR19_003469, A0A853C6J2)
  D-ribose 5-phosphate + ATP = 5-phospho-alpha-D-ribose 1-diphosphate + AMP + H(+) [RHEA:15609]

Pathway: 5-phospho-alpha-D-ribose 1-diphosphate biosynthesis (metabolic intermediate biosynthesis) in Nocardioides thalensis.
